A KEGG organism pathway
Organism: Enterobacter pasteurii (Prokaryotes > Bacteria > Enterobacteria > Enterobacter)
Genes are placed on KEGG's reference pathway by orthology. The organism may not use every step.

[Reaction sequence 1]
1. Acetyl-[acyl-carrier protein] + Malonyl-[acyl-carrier protein] => Acetoacetyl-[acp]. Acetyl-[acyl-carrier protein] + Malonyl-[acyl-carrier protein] <=> Acetoacetyl-[acp] + CO2 + Acyl-carrier protein (R04355, EC 2.3.1.179, 2.3.1.41). Catalysed by 3-oxoacyl-[acyl-carrier-protein] synthase I: HWQ17_14640, fabB (HWQ17_20190); 3-oxoacyl-[acyl-carrier-protein] synthase II: fabF (HWQ17_04195), HWQ17_11160, HWQ17_14625.
2. Acetoacetyl-[acp] <=> (3R)-3-Hydroxybutanoyl-[acyl-carrier protein]. (3R)-3-Hydroxybutanoyl-[acyl-carrier protein] + NADP+ <=> Acetoacetyl-[acp] + NADPH + H+ (R04533, EC 1.1.1.100). Catalysed by 3-oxoacyl-[acyl-carrier protein] reductase: fabG (HWQ17_04205), HWQ17_06745, HWQ17_11145, fabG (HWQ17_14630), HWQ17_22695.
3. (3R)-3-Hydroxybutanoyl-[acyl-carrier protein] <=> But-2-enoyl-[acyl-carrier protein]. (3R)-3-Hydroxybutanoyl-[acyl-carrier protein] <=> But-2-enoyl-[acyl-carrier protein] + H2O (R04428, EC 4.2.1.59). Catalysed by 3-hydroxyacyl-[acyl-carrier protein] dehydratase / trans-2-decenoyl-[acyl-carrier protein] isomerase: fabA (HWQ17_04930); 3-hydroxyacyl-[acyl-carrier-protein] dehydratase: fabZ (HWQ17_08460).
4. But-2-enoyl-[acyl-carrier protein] <=> Butyryl-[acp]. Butyryl-[acp] + NAD+ <=> But-2-enoyl-[acyl-carrier protein] + NADH + H+ (R04429, EC 1.3.1.9). Catalysed by enoyl-[acyl-carrier protein] reductase I: fabI (HWQ17_00750). Alternatively: Butyryl-[acp] + NADP+ <=> But-2-enoyl-[acyl-carrier protein] + NADPH + H+ (R04430, EC 1.3.1.10). Catalysed by enoyl-[acyl-carrier protein] reductase I: fabI.
5. Butyryl-[acp] + Malonyl-[acyl-carrier protein] => 3-Oxohexanoyl-[acp]. Butyryl-[acp] + Malonyl-[acyl-carrier protein] <=> 3-Oxohexanoyl-[acp] + CO2 + Acyl-carrier protein (R04952, EC 2.3.1.179, 2.3.1.41). Catalysed by 3-oxoacyl-[acyl-carrier-protein] synthase I: HWQ17_14640, fabB; 3-oxoacyl-[acyl-carrier-protein] synthase II: fabF, HWQ17_11160, HWQ17_14625.
6. 3-Oxohexanoyl-[acp] <=> (3R)-3-Hydroxyhexanoyl-[acyl-carrier protein]. (3R)-3-Hydroxyhexanoyl-[acyl-carrier protein] + NADP+ <=> 3-Oxohexanoyl-[acp] + NADPH + H+ (R04953, EC 1.1.1.100). Catalysed by 3-oxoacyl-[acyl-carrier protein] reductase: fabG, HWQ17_06745, HWQ17_11145, HWQ17_22695.
7. (3R)-3-Hydroxyhexanoyl-[acyl-carrier protein] <=> trans-Hex-2-enoyl-[acp]. (3R)-3-Hydroxyhexanoyl-[acyl-carrier protein] <=> trans-Hex-2-enoyl-[acp] + H2O (R04954, EC 4.2.1.59). Catalysed by 3-hydroxyacyl-[acyl-carrier protein] dehydratase / trans-2-decenoyl-[acyl-carrier protein] isomerase: fabA; 3-hydroxyacyl-[acyl-carrier-protein] dehydratase: fabZ.
8. trans-Hex-2-enoyl-[acp] <=> Hexanoyl-[acp]. Hexanoyl-[acp] + NAD+ <=> trans-Hex-2-enoyl-[acp] + NADH + H+ (R04955, EC 1.3.1.9). Catalysed by enoyl-[acyl-carrier protein] reductase I: fabI. Alternatively: Hexanoyl-[acp] + NADP+ <=> trans-Hex-2-enoyl-[acp] + NADPH + H+ (R04956, EC 1.3.1.10). Catalysed by enoyl-[acyl-carrier protein] reductase I: fabI.
9. Hexanoyl-[acp] + Malonyl-[acyl-carrier protein] => 3-Oxooctanoyl-[acp]. Hexanoyl-[acp] + Malonyl-[acyl-carrier protein] <=> 3-Oxooctanoyl-[acp] + CO2 + Acyl-carrier protein (R04957, EC 2.3.1.179, 2.3.1.41). Catalysed by 3-oxoacyl-[acyl-carrier-protein] synthase I: HWQ17_14640, fabB; 3-oxoacyl-[acyl-carrier-protein] synthase II: fabF, HWQ17_11160, HWQ17_14625.
10. 3-Oxooctanoyl-[acp] <=> (3R)-3-Hydroxyoctanoyl-[acyl-carrier protein]. (3R)-3-Hydroxyoctanoyl-[acyl-carrier protein] + NADP+ <=> 3-Oxooctanoyl-[acp] + NADPH + H+ (R04536, EC 1.1.1.100). Catalysed by 3-oxoacyl-[acyl-carrier protein] reductase: fabG, HWQ17_06745, HWQ17_11145, HWQ17_22695.
11. (3R)-3-Hydroxyoctanoyl-[acyl-carrier protein] <=> trans-Oct-2-enoyl-[acp]. (3R)-3-Hydroxyoctanoyl-[acyl-carrier protein] <=> trans-Oct-2-enoyl-[acp] + H2O (R04537, EC 4.2.1.59). Catalysed by 3-hydroxyacyl-[acyl-carrier protein] dehydratase / trans-2-decenoyl-[acyl-carrier protein] isomerase: fabA; 3-hydroxyacyl-[acyl-carrier-protein] dehydratase: fabZ.
12. trans-Oct-2-enoyl-[acp] <=> Octanoyl-[acp]. Octanoyl-[acp] + NAD+ <=> trans-Oct-2-enoyl-[acp] + NADH + H+ (R04958, EC 1.3.1.9). Catalysed by enoyl-[acyl-carrier protein] reductase I: fabI. Alternatively: Octanoyl-[acp] + NADP+ <=> trans-Oct-2-enoyl-[acp] + NADPH + H+ (R04959, EC 1.3.1.10). Catalysed by enoyl-[acyl-carrier protein] reductase I: fabI.
13. Octanoyl-[acp] + Malonyl-[acyl-carrier protein] => 3-Oxodecanoyl-[acp]. Octanoyl-[acp] + Malonyl-[acyl-carrier protein] <=> 3-Oxodecanoyl-[acp] + CO2 + Acyl-carrier protein (R04960, EC 2.3.1.179, 2.3.1.41). Catalysed by 3-oxoacyl-[acyl-carrier-protein] synthase I: HWQ17_14640, fabB; 3-oxoacyl-[acyl-carrier-protein] synthase II: fabF, HWQ17_11160, HWQ17_14625.
14. 3-Oxodecanoyl-[acp] <=> (3R)-3-Hydroxydecanoyl-[acyl-carrier protein]. (3R)-3-Hydroxydecanoyl-[acyl-carrier protein] + NADP+ <=> 3-Oxodecanoyl-[acp] + NADPH (R04534, EC 1.1.1.100). Catalysed by 3-oxoacyl-[acyl-carrier protein] reductase: fabG, HWQ17_06745, HWQ17_11145, HWQ17_22695.
15. (3R)-3-Hydroxydecanoyl-[acyl-carrier protein] <=> trans-Dec-2-enoyl-[acp]. (3R)-3-Hydroxydecanoyl-[acyl-carrier protein] <=> trans-Dec-2-enoyl-[acp] + H2O (R04535, EC 4.2.1.59). Catalysed by 3-hydroxyacyl-[acyl-carrier protein] dehydratase / trans-2-decenoyl-[acyl-carrier protein] isomerase: fabA; 3-hydroxyacyl-[acyl-carrier-protein] dehydratase: fabZ.
16. trans-Dec-2-enoyl-[acp] <=> Decanoyl-[acp]. Decanoyl-[acp] + NAD+ <=> trans-Dec-2-enoyl-[acp] + NADH + H+ (R04961, EC 1.3.1.9). Catalysed by enoyl-[acyl-carrier protein] reductase I: fabI. Alternatively: Decanoyl-[acp] + NADP+ <=> trans-Dec-2-enoyl-[acp] + NADPH + H+ (R04962, EC 1.3.1.10). Catalysed by enoyl-[acyl-carrier protein] reductase I: fabI.
17. Decanoyl-[acp] + Malonyl-[acyl-carrier protein] => 3-Oxododecanoyl-[acp]. Decanoyl-[acp] + Malonyl-[acyl-carrier protein] <=> 3-Oxododecanoyl-[acp] + CO2 + Acyl-carrier protein (R04963, EC 2.3.1.179, 2.3.1.41). Catalysed by 3-oxoacyl-[acyl-carrier-protein] synthase I: HWQ17_14640, fabB; 3-oxoacyl-[acyl-carrier-protein] synthase II: fabF, HWQ17_11160, HWQ17_14625.
18. 3-Oxododecanoyl-[acp] <=> (3R)-3-Hydroxydodecanoyl-[acyl-carrier protein]. (3R)-3-Hydroxydodecanoyl-[acyl-carrier protein] + NADP+ <=> 3-Oxododecanoyl-[acp] + NADPH + H+ (R04964, EC 1.1.1.100). Catalysed by 3-oxoacyl-[acyl-carrier protein] reductase: fabG, HWQ17_06745, HWQ17_11145, HWQ17_22695.
19. (3R)-3-Hydroxydodecanoyl-[acyl-carrier protein] <=> trans-Dodec-2-enoyl-[acp]. (3R)-3-Hydroxydodecanoyl-[acyl-carrier protein] <=> trans-Dodec-2-enoyl-[acp] + H2O (R04965, EC 4.2.1.59). Catalysed by 3-hydroxyacyl-[acyl-carrier protein] dehydratase / trans-2-decenoyl-[acyl-carrier protein] isomerase: fabA; 3-hydroxyacyl-[acyl-carrier-protein] dehydratase: fabZ.
20. trans-Dodec-2-enoyl-[acp] <=> Dodecanoyl-[acyl-carrier protein]. Dodecanoyl-[acyl-carrier protein] + NAD+ <=> trans-Dodec-2-enoyl-[acp] + NADH + H+ (R04724, EC 1.3.1.9). Catalysed by enoyl-[acyl-carrier protein] reductase I: fabI. Alternatively: Dodecanoyl-[acyl-carrier protein] + NADP+ <=> trans-Dodec-2-enoyl-[acp] + NADPH + H+ (R04725, EC 1.3.1.10). Catalysed by enoyl-[acyl-carrier protein] reductase I: fabI.
21. Dodecanoyl-[acyl-carrier protein] + Malonyl-[acyl-carrier protein] => 3-Oxotetradecanoyl-[acp]. Dodecanoyl-[acyl-carrier protein] + Malonyl-[acyl-carrier protein] <=> 3-Oxotetradecanoyl-[acp] + CO2 + Acyl-carrier protein (R04726, EC 2.3.1.179, 2.3.1.41). Catalysed by 3-oxoacyl-[acyl-carrier-protein] synthase I: HWQ17_14640, fabB; 3-oxoacyl-[acyl-carrier-protein] synthase II: fabF, HWQ17_11160, HWQ17_14625.
22. 3-Oxotetradecanoyl-[acp] <=> (3R)-3-Hydroxytetradecanoyl-[acyl-carrier protein]. (3R)-3-Hydroxytetradecanoyl-[acyl-carrier protein] + NADP+ <=> 3-Oxotetradecanoyl-[acp] + NADPH + H+ (R04566, EC 1.1.1.100). Catalysed by 3-oxoacyl-[acyl-carrier protein] reductase: fabG, HWQ17_06745, HWQ17_11145, HWQ17_22695.
23. (3R)-3-Hydroxytetradecanoyl-[acyl-carrier protein] <=> trans-Tetradec-2-enoyl-[acp]. (3R)-3-Hydroxytetradecanoyl-[acyl-carrier protein] <=> trans-Tetradec-2-enoyl-[acp] + H2O (R04568, EC 4.2.1.59). Catalysed by 3-hydroxyacyl-[acyl-carrier protein] dehydratase / trans-2-decenoyl-[acyl-carrier protein] isomerase: fabA; 3-hydroxyacyl-[acyl-carrier-protein] dehydratase: fabZ.
24. trans-Tetradec-2-enoyl-[acp] <=> Tetradecanoyl-[acp]. Tetradecanoyl-[acp] + NAD+ <=> trans-Tetradec-2-enoyl-[acp] + NADH + H+ (R04966, EC 1.3.1.9). Catalysed by enoyl-[acyl-carrier protein] reductase I: fabI. Alternatively: Tetradecanoyl-[acp] + NADP+ <=> trans-Tetradec-2-enoyl-[acp] + NADPH + H+ (R04967, EC 1.3.1.10). Catalysed by enoyl-[acyl-carrier protein] reductase I: fabI.
25. Tetradecanoyl-[acp] + Malonyl-[acyl-carrier protein] => 3-Oxohexadecanoyl-[acp]. Tetradecanoyl-[acp] + Malonyl-[acyl-carrier protein] <=> 3-Oxohexadecanoyl-[acp] + CO2 + Acyl-carrier protein (R04968, EC 2.3.1.179, 2.3.1.41). Catalysed by 3-oxoacyl-[acyl-carrier-protein] synthase I: HWQ17_14640, fabB; 3-oxoacyl-[acyl-carrier-protein] synthase II: fabF, HWQ17_11160, HWQ17_14625.
26. 3-Oxohexadecanoyl-[acp] <=> (3R)-3-Hydroxypalmitoyl-[acyl-carrier protein]. (3R)-3-Hydroxypalmitoyl-[acyl-carrier protein] + NADP+ <=> 3-Oxohexadecanoyl-[acp] + NADPH + H+ (R04543, EC 1.1.1.100). Catalysed by 3-oxoacyl-[acyl-carrier protein] reductase: fabG, HWQ17_06745, HWQ17_11145, HWQ17_22695.
27. (3R)-3-Hydroxypalmitoyl-[acyl-carrier protein] <=> trans-Hexadec-2-enoyl-[acp]. (3R)-3-Hydroxypalmitoyl-[acyl-carrier protein] <=> trans-Hexadec-2-enoyl-[acp] + H2O (R04544, EC 4.2.1.59). Catalysed by 3-hydroxyacyl-[acyl-carrier protein] dehydratase / trans-2-decenoyl-[acyl-carrier protein] isomerase: fabA; 3-hydroxyacyl-[acyl-carrier-protein] dehydratase: fabZ.
28. trans-Hexadec-2-enoyl-[acp] <=> Hexadecanoyl-[acp]. Hexadecanoyl-[acp] + NAD+ <=> trans-Hexadec-2-enoyl-[acp] + NADH + H+ (R04969, EC 1.3.1.9). Catalysed by enoyl-[acyl-carrier protein] reductase I: fabI. Alternatively: Hexadecanoyl-[acp] + NADP+ <=> trans-Hexadec-2-enoyl-[acp] + NADPH + H+ (R04970, EC 1.3.1.10). Catalysed by enoyl-[acyl-carrier protein] reductase I: fabI.

[Reaction sequence 2 (genes listed for only part of it)]
1. Acetyl-CoA <=> Malonyl-CoA. ATP + Acetyl-CoA + HCO3- <=> ADP + Orthophosphate + Malonyl-CoA (R00742, EC 6.4.1.2). Catalysed by acetyl-CoA carboxylase, biotin carboxylase subunit: accC (HWQ17_15720); acetyl-CoA carboxylase carboxyl transferase subunit alpha: accA (HWQ17_08435); acetyl-CoA carboxylase carboxyl transferase subunit beta: accD (HWQ17_20225); acetyl-CoA carboxylase biotin carboxyl carrier protein: accB (HWQ17_15725).
2. Malonyl-CoA => Malonyl-[acyl-carrier protein]. Malonyl-CoA + Acyl-carrier protein <=> CoA + Malonyl-[acyl-carrier protein] (R01626, EC 2.3.1.39). Catalysed by [acyl-carrier-protein] S-malonyltransferase: fabD (HWQ17_04210), HWQ17_08160.
3. From the substrate of step 1: Acetyl-CoA => Acetyl-[acyl-carrier protein]. Reaction R01624. No gene is listed for this step.
4. Acetyl-[acyl-carrier protein] + Malonyl-[acyl-carrier protein] => Acetoacetyl-[acp]. Reaction R04355 (HWQ17_14640, fabB, fabF, HWQ17_11160, HWQ17_14625), as in step 1 of reaction sequence 1.
Alternative to steps 3-4: Acetyl-CoA + Malonyl-[acyl-carrier protein] => Acetoacetyl-[acp]. Acetyl-CoA + Malonyl-[acyl-carrier protein] <=> Acetoacetyl-[acp] + CoA + CO2 (R10707, EC 2.3.1.180). Catalysed by 3-oxoacyl-[acyl-carrier-protein] synthase III: HWQ17_04215.

[Further reactions]
Hexadecanoic acid => Palmitoyl-CoA. ATP + Hexadecanoic acid + CoA <=> AMP + Palmitoyl-CoA + Diphosphate (R01280, EC 6.2.1.3). Catalysed by long-chain-fatty-acid---CoA ligase: fadD (HWQ17_22525).
Acyl-[acyl-carrier protein] + Malonyl-[acyl-carrier protein] => 3-Oxoacyl-[acyl-carrier protein]. Acyl-[acyl-carrier protein] + Malonyl-[acyl-carrier protein] <=> 3-Oxoacyl-[acyl-carrier protein] + CO2 + Acyl-carrier protein (R02768, EC 2.3.1.179, 2.3.1.41). Catalysed by 3-oxoacyl-[acyl-carrier-protein] synthase I: HWQ17_14640, fabB; 3-oxoacyl-[acyl-carrier-protein] synthase II: fabF, HWQ17_11160, HWQ17_14625.
3-Oxoacyl-[acyl-carrier protein] <=> (3R)-3-Hydroxyacyl-[acyl-carrier protein]. (3R)-3-Hydroxyacyl-[acyl-carrier protein] + NADP+ <=> 3-Oxoacyl-[acyl-carrier protein] + NADPH + H+ (R02767, EC 1.1.1.100). Catalysed by 3-oxoacyl-[acyl-carrier protein] reductase: fabG, HWQ17_06745, HWQ17_11145, HWQ17_22695.
(3R)-3-Hydroxyacyl-[acyl-carrier protein] <=> trans-2,3-Dehydroacyl-[acyl-carrier protein]. (3R)-3-Hydroxyacyl-[acyl-carrier protein] <=> trans-2,3-Dehydroacyl-[acyl-carrier protein] + H2O (R10208, EC 4.2.1.59). Catalysed by 3-hydroxyacyl-[acyl-carrier protein] dehydratase / trans-2-decenoyl-[acyl-carrier protein] isomerase: fabA; 3-hydroxyacyl-[acyl-carrier-protein] dehydratase: fabZ.
trans-2,3-Dehydroacyl-[acyl-carrier protein] <=> Acyl-[acyl-carrier protein]. Acyl-[acyl-carrier protein] + NAD+ <=> trans-2,3-Dehydroacyl-[acyl-carrier protein] + NADH + H+ (R01403, EC 1.3.1.9). Catalysed by enoyl-[acyl-carrier protein] reductase I: fabI.
trans-2,3-Dehydroacyl-[acyl-carrier protein] <=> Acyl-[acyl-carrier protein]. Acyl-[acyl-carrier protein] + NADP+ <=> trans-2,3-Dehydroacyl-[acyl-carrier protein] + NADPH + H+ (R01404, EC 1.3.1.10). Catalysed by enoyl-[acyl-carrier protein] reductase I: fabI.
Hexadecanoyl-[acp] + Malonyl-[acyl-carrier protein] => 3-Oxostearoyl-[acp]. Hexadecanoyl-[acp] + Malonyl-[acyl-carrier protein] <=> 3-Oxostearoyl-[acp] + Acyl-carrier protein + CO2 (R07762, EC 2.3.1.179, 2.3.1.41). Catalysed by 3-oxoacyl-[acyl-carrier-protein] synthase I: HWQ17_14640, fabB; 3-oxoacyl-[acyl-carrier-protein] synthase II: fabF, HWQ17_11160, HWQ17_14625.
3-Oxostearoyl-[acp] <=> (3R)-3-Hydroxyoctadecanoyl-[acyl-carrier protein]. 3-Oxostearoyl-[acp] + NADPH + H+ <=> (3R)-3-Hydroxyoctadecanoyl-[acyl-carrier protein] + NADP+ (R07763, EC 1.1.1.100). Catalysed by 3-oxoacyl-[acyl-carrier protein] reductase: fabG, HWQ17_06745, HWQ17_11145, HWQ17_22695.
(3R)-3-Hydroxyoctadecanoyl-[acyl-carrier protein] <=> (2E)-Octadecenoyl-[acp]. (3R)-3-Hydroxyoctadecanoyl-[acyl-carrier protein] <=> (2E)-Octadecenoyl-[acp] + H2O (R07764, EC 2.3.1.-, 4.2.1.-). Catalysed by 3-hydroxyacyl-[acyl-carrier-protein] dehydratase: fabZ.
(2E)-Octadecenoyl-[acp] <=> Octadecanoyl-[acyl-carrier protein]. (2E)-Octadecenoyl-[acp] + NADH + H+ <=> Octadecanoyl-[acyl-carrier protein] + NAD+ (R07765, EC 1.3.1.9). Catalysed by enoyl-[acyl-carrier protein] reductase I: fabI.
trans-Dec-2-enoyl-[acp] <=> cis-Dec-3-enoyl-[acp] (R07639, EC 5.3.3.14). Catalysed by 3-hydroxyacyl-[acyl-carrier protein] dehydratase / trans-2-decenoyl-[acyl-carrier protein] isomerase: fabA.
Long-chain fatty acid => Long-chain acyl-CoA. ATP + Long-chain fatty acid + CoA <=> AMP + Diphosphate + Long-chain acyl-CoA (R00390, EC 6.2.1.3). Catalysed by long-chain-fatty-acid---CoA ligase: fadD.

[Other genes on the map]
HWQ17_00230: acyl carrier protein [K02078]
acpP (HWQ17_04200): acyl carrier protein [K02078]
HWQ17_08210: acyl carrier protein [K02078]
HWQ17_11150: acyl carrier protein [K02078]
HWQ17_14685: acyl carrier protein [K02078]
HWQ17_14690: acyl carrier protein [K02078]

[Compounds on the reference map, across all species]
Acetyl-CoA; Malonyl-CoA; Palmitoyl-CoA; Acyl-[acyl-carrier protein]; Acyl-carrier protein; Hexadecanoic acid; Malonate; Long-chain fatty acid; 3-Oxoacyl-[acyl-carrier protein]; trans-2,3-Dehydroacyl-[acyl-carrier protein]; (9Z)-Octadecenoic acid; Oleoyl-[acyl-carrier protein]; Malonyl-[acyl-carrier protein]; (3R)-3-Hydroxyacyl-[acyl-carrier protein]; Octadecanoic acid; Decanoic acid; Dodecanoic acid; Long-chain acyl-CoA; Acetyl-[acyl-carrier protein]; Octadecanoyl-[acyl-carrier protein]; cis-Dec-3-enoyl-[acp]; But-2-enoyl-[acyl-carrier protein]; (3R)-3-Hydroxybutanoyl-[acyl-carrier protein]; (3R)-3-Hydroxydecanoyl-[acyl-carrier protein]; (3R)-3-Hydroxyoctanoyl-[acyl-carrier protein]; (3R)-3-Hydroxypalmitoyl-[acyl-carrier protein]; (3R)-3-Hydroxytetradecanoyl-[acyl-carrier protein]; Dodecanoyl-[acyl-carrier protein]; Acetoacetyl-[acp]; Butyryl-[acp]; 3-Oxohexanoyl-[acp]; (3R)-3-Hydroxyhexanoyl-[acyl-carrier protein]; trans-Hex-2-enoyl-[acp]; Hexanoyl-[acp]; 3-Oxooctanoyl-[acp]; trans-Oct-2-enoyl-[acp]; Octanoyl-[acp]; 3-Oxodecanoyl-[acp]; trans-Dec-2-enoyl-[acp]; Decanoyl-[acp]; 3-Oxododecanoyl-[acp]; (3R)-3-Hydroxydodecanoyl-[acyl-carrier protein]; trans-Dodec-2-enoyl-[acp]; 3-Oxotetradecanoyl-[acp]; trans-Tetradec-2-enoyl-[acp]; Tetradecanoyl-[acp]; 3-Oxohexadecanoyl-[acp]; trans-Hexadec-2-enoyl-[acp]; Hexadecanoyl-[acp]; Octanoic acid; Tetradecanoic acid; (9Z)-Hexadecenoic acid; 3-Oxostearoyl-[acp]; (3R)-3-Hydroxyoctadecanoyl-[acyl-carrier protein]; (2E)-Octadecenoyl-[acp]; Hexadecenoyl-[acyl-carrier protein]; Long-chain acyl-[acyl-carrier protein]; n-7 Unsaturated acyl-[acyl-carrier protein]

This pathway is Fatty acid biosynthesis - Enterobacter pasteurii.
KEGG pathway ept00061
Class: Metabolism > Lipid metabolism

[Modules complete in this genome]
beta-Oxidation, acyl-CoA synthesis (M00086)
Fatty acid biosynthesis, initiation (M00082)
Fatty acid biosynthesis, elongation (M00083)

[Related pathways]
Citrate cycle (TCA cycle); Fatty acid degradation; beta-Alanine metabolism; Glycerolipid metabolism; Glycerophospholipid metabolism; Pyruvate metabolism; Lipoic acid metabolism
